Fructose and mannose metabolism in Microbacterium azadirachtae ARN176
Subsystem of EMBL GEMs Microbacterium azadirachtae ARN176, a genome-scale metabolic model of Microbacterium azadirachtae ARN176. It holds 3 reactions and 3 genes.
The model file names no subsystems; reactions are grouped by the subsystem or pathway that their identifiers have in BiGG, VMH, KEGG or MetaCyc, so a group may be only a fragment of its pathway.

reaction | equation | compartment | EC | gene rule | PMID
FBA2: D Fructose 1 phosphate D glyceraldehyde 3 phosphate lyase | D-Fructose 1-phosphate ⇌ Dihydroxyacetone phosphate + D-Glyceraldehyde | cytosol | 4.1.2.13 | WP_045271593.1 | -
RMNt: L-rhamnose transport via proton symport | H+ [extracellular space] + L-Rhamnose [extracellular space] → H+ [cytosol] + L-Rhamnose [cytosol] | several | - | - | -
SBTD_D2: D sorbitol dehydrogenase  D fructose producing | NAD+ + D-Sorbitol → D-Fructose + H+ + NADH | cytosol | 1.1.1.15 | WP_045272610.1 or WP_045273687.1 | -